Organism: Chlamydia felis Fe/C-56. Proteins placed by automatic annotation (unreviewed entries).

Sub-pathway: chorismate from D-erythrose 4-phosphate and phosphoenolpyruvate
Step 4 of 7: shikimate dehydrogenase (NADP(+)) (EC 1.1.1.25). Genes: aroE (CF0289, Q255H7)
  shikimate + NADP(+) = 3-dehydroshikimate + NADPH + H(+) [RHEA:17737]
Step 5 of 7: shikimate kinase (EC 2.7.1.71). Genes: aroK (CF0292, Q255H4)
  shikimate + ATP = 3-phosphoshikimate + ADP + H(+) [RHEA:13121]

Pathway: chorismate biosynthesis (metabolic intermediate biosynthesis) in Chlamydia felis Fe/C-56.
